Arginine and proline metabolism - Thermovibrio ammonificans
KEGG pathway tam00330
Organism: Thermovibrio ammonificans (Prokaryotes > Bacteria > Aquificota > Thermovibrio)
The steps and any description are KEGG's general ones. This genome's genes are matched to them by orthology.
Class: Metabolism > Amino acid metabolism

## Proline biosynthesis, glutamate => proline (module M00015, complete in this genome)
Step 1: L-Glutamate => L-Glutamyl 5-phosphate. ATP + L-Glutamate <=> ADP + L-Glutamyl 5-phosphate (R00239, EC 2.7.2.11). Catalysed by glutamate 5-kinase: Theam_1312.
Step 2: L-Glutamyl 5-phosphate => L-Glutamate 5-semialdehyde. L-Glutamate 5-semialdehyde + Orthophosphate + NADP+ <=> L-Glutamyl 5-phosphate + NADPH + H+ (R03313, EC 1.2.1.41). Catalysed by glutamate-5-semialdehyde dehydrogenase: Theam_1612.
Step 3: L-Glutamate 5-semialdehyde <=> (S)-1-Pyrroline-5-carboxylate. L-Glutamate 5-semialdehyde <=> (S)-1-Pyrroline-5-carboxylate + H2O (R03314). Non-enzymatic.
Step 4: (S)-1-Pyrroline-5-carboxylate <=> L-Proline. L-Proline + NADP+ <=> (S)-1-Pyrroline-5-carboxylate + NADPH + H+ (R01251, EC 1.5.1.2). Catalysed by pyrroline-5-carboxylate reductase: Theam_1215.

## Polyamine biosynthesis, arginine => agmatine => putrescine => spermidine (module M00133, partly present)
Step 1: L-Arginine => Agmatine. Reaction R00566. No gene is listed for this step.
Step 2: Agmatine => Putrescine. Agmatine + H2O <=> Putrescine + Urea (R01157, EC 3.5.3.11). Catalysed by agmatinase: Theam_0290.
Step 3: New starting compound: S-Adenosyl-L-methionine => S-Adenosylmethioninamine. S-Adenosyl-L-methionine + H+ <=> S-Adenosylmethioninamine + CO2 (R00178, EC 4.1.1.50). Catalysed by S-adenosylmethionine decarboxylase: Theam_0304, Theam_0676.
Step 4: S-Adenosylmethioninamine + Putrescine => Spermidine. S-Adenosylmethioninamine + Putrescine <=> 5'-Methylthioadenosine + Spermidine (R01920, EC 2.5.1.16). Catalysed by spermidine synthase: Theam_0291.

## Further reactions
- (S)-1-Pyrroline-5-carboxylate <=> L-Proline. L-Proline + NAD+ <=> (S)-1-Pyrroline-5-carboxylate + NADH + H+ (R01248, EC 1.5.1.2). Catalysed by pyrroline-5-carboxylate reductase: Theam_1215.
- N-Methylhydantoin <=> N-Carbamoylsarcosine. ATP + N-Methylhydantoin + 2 H2O <=> ADP + Orthophosphate + N-Carbamoylsarcosine (R03187, EC 3.5.2.14). Catalysed by N-methylhydantoinase A: Theam_0093; N-methylhydantoinase B: Theam_0092.
- L-1-Pyrroline-3-hydroxy-5-carboxylate => Hydroxyproline. Hydroxyproline + NAD+ <=> L-1-Pyrroline-3-hydroxy-5-carboxylate + NADH + H+ (R03291, EC 1.5.1.2). Catalysed by pyrroline-5-carboxylate reductase: Theam_1215.
- L-1-Pyrroline-3-hydroxy-5-carboxylate => Hydroxyproline. Hydroxyproline + NADP+ <=> L-1-Pyrroline-3-hydroxy-5-carboxylate + NADPH + H+ (R03293, EC 1.5.1.2). Catalysed by pyrroline-5-carboxylate reductase: Theam_1215.
- L-erythro-4-Hydroxyglutamate => (4R)-4-Hydroxy-2-oxoglutarate. L-erythro-4-Hydroxyglutamate + 2-Oxoglutarate <=> (4R)-4-Hydroxy-2-oxoglutarate + L-Glutamate (R05052, EC 2.6.1.1). Catalysed by aspartate aminotransferase: Theam_0678.

## Modules complete in this genome
- Proline biosynthesis, glutamate => proline (M00015)
